Path2Models BMID000000141642: Biosynthesis of ansamycins
Organism: Naegleria gruberi strain NEG-M
1 reaction and 1 gene.
The model assigns no subsystems; reactions are grouped by the KEGG pathway of their KEGG reaction, so a group may be only a fragment of its pathway. Arrows are two-way because the pipeline did not curate directions.

reaction | equation | compartment | EC | gene rule | PMID
sedoheptulose-7-phosphate:D-glyceraldehyde-3-phosphate glycolaldehydetransferase | sedoheptulose 7-phosphate(2-) + 1-deoxy-1-imino-D-erythrose 4-phosphate <-> 3-amino-3-deoxy-D-fructose 6-phosphate + D-ribose 5-phosphate | intracellular | 2.2.1.-, 2.2.1.1 | NAEGRDRAFT_60965 | -